A KEGG organism pathway
Organism: Microvirga ossetica (Prokaryotes > Bacteria > Alphaproteobacteria > Microvirga)
The steps and any description are KEGG's general ones. This genome's genes are matched to them by orthology.

[Reaction sequence 1 (genes listed for only part of it)]
1) D-Arginine => 5-Guanidino-2-oxopentanoate. Reaction R11018. No gene is listed for this step.
2) 5-Guanidino-2-oxopentanoate => L-Arginine. 5-Guanidino-2-oxopentanoate + NADH + H+ + Ammonia <=> L-Arginine + NAD+ + H2O (R11031, EC 1.4.1.25). Catalysed by L-arginine dehydrogenase: BB934_32250. Alternatively: 5-Guanidino-2-oxopentanoate + NADPH + H+ + Ammonia <=> L-Arginine + NADP+ + H2O (R11032, EC 1.4.1.25). Catalysed by L-arginine dehydrogenase: BB934_32250.

[Reaction sequence 2 (genes listed for only part of it)]
1) Hydroxyproline <=> cis-4-Hydroxy-D-proline (R03296, EC 5.1.1.8). Catalysed by 4-hydroxyproline epimerase: BB934_08130.
2) cis-4-Hydroxy-D-proline => 1-Pyrroline-4-hydroxy-2-carboxylate. Reaction R11428. No gene is listed for this step.
3) 1-Pyrroline-4-hydroxy-2-carboxylate => 2,5-Dioxopentanoate. 1-Pyrroline-4-hydroxy-2-carboxylate + H2O <=> 2,5-Dioxopentanoate + Ammonia (R02280, EC 3.5.4.22). Catalysed by 1-pyrroline-4-hydroxy-2-carboxylate deaminase: BB934_08135.
4) 2,5-Dioxopentanoate => 2-Oxoglutarate. Reaction R00264. No gene is listed for this step.

[Further reactions]
- D-Ornithine <=> 5-Amino-2-oxopentanoic acid. D-Ornithine + 2-Oxo acid <=> 5-Amino-2-oxopentanoic acid + D-Amino acid (R02459, EC 2.6.1.21). Catalysed by D-alanine transaminase: BB934_17730.
- D-Arginine <=> 5-Guanidino-2-oxopentanoate. D-Arginine + 2-Oxo acid <=> 5-Guanidino-2-oxopentanoate + D-Amino acid (R02924, EC 2.6.1.21). Catalysed by D-alanine transaminase: BB934_17730.
- L-Arginine <=> D-Arginine (R00567, EC 5.1.1.10). Catalysed by amino-acid racemase: BB934_07320.
- L-Alanine <=> D-Alanine (R00401, EC 5.1.1.1). Catalysed by alanine racemase: BB934_26820.
- D-Alanine <=> Pyruvate. D-Alanine + 2-Oxoglutarate <=> Pyruvate + D-Glutamate (R01148, EC 2.6.1.21). Catalysed by D-alanine transaminase: BB934_17730.
- D-Alanine => D-Alanyl-D-alanine. ATP + 2 D-Alanine <=> ADP + Orthophosphate + D-Alanyl-D-alanine (R01150, EC 6.3.2.4). Catalysed by D-alanine-D-alanine ligase: BB934_22705, BB934_19085.
- D-Alanine <=> Pyruvate. D-Amino acid + Pyruvate <=> 2-Oxo acid + D-Alanine (R01344, EC 2.6.1.21). Catalysed by D-alanine transaminase: BB934_17730.
- L-Glutamine <=> D-Glutamine (R00579, EC 5.1.1.10). Catalysed by amino-acid racemase: BB934_07320.
- D-Glutamine => D-Glutamate. D-Glutamine + H2O <=> D-Glutamate + Ammonia (R01579, EC 3.5.1.2). Catalysed by glutaminase: BB934_03440, BB934_07870; phosphoribosylformylglycinamidine synthase subunit PurQ / glutaminase: BB934_09405.
- D-Glutamate => UDP-N-acetylmuramoyl-L-alanyl-D-glutamate. ATP + UDP-N-acetylmuramoyl-L-alanine + D-Glutamate <=> ADP + Orthophosphate + UDP-N-acetylmuramoyl-L-alanyl-D-glutamate (R02783, EC 6.3.2.9). Catalysed by UDP-N-acetylmuramoylalanine--D-glutamate ligase: murD (BB934_19060).
- N-Acetyl-D-glutamate <=> N-Acetyl-L-glutamate (R13097, EC 5.1.1.25). Catalysed by L-Ala-D/L-Glu epimerase / N-acetyl-D-glutamate racemase: BB934_20230.
- L-Glutamate <=> D-Glutamate (R00260, EC 5.1.1.3). Catalysed by glutamate racemase: BB934_20385.
- L-Serine <=> D-Serine (R00589, EC 5.1.1.10). Catalysed by amino-acid racemase: BB934_07320.
- L-Ornithine <=> D-Ornithine (R00672, EC 5.1.1.10). Catalysed by amino-acid racemase: BB934_07320.
- D-Phenylalanine <=> Phenylpyruvate. D-Phenylalanine + 2-Oxoglutarate <=> Phenylpyruvate + D-Glutamate (R01582, EC 2.6.1.21). Catalysed by D-alanine transaminase: BB934_17730.
- L-Cysteine <=> D-Cysteine (R00903, EC 5.1.1.10). Catalysed by amino-acid racemase: BB934_07320.
- LL-2,6-Diaminoheptanedioate <=> meso-2,6-Diaminoheptanedioate (R02735, EC 5.1.1.7). Catalysed by diaminopimelate epimerase: BB934_13085.
- meso-2,6-Diaminoheptanedioate => L-Lysine. meso-2,6-Diaminoheptanedioate <=> L-Lysine + CO2 (R00451, EC 4.1.1.20). Catalysed by diaminopimelate decarboxylase: BB934_09440.
- L-Lysine <=> D-Lysine (R00460, EC 5.1.1.10). Catalysed by amino-acid racemase: BB934_07320.
- D-Lysine => 6-Amino-2-oxohexanoate. D-Lysine + 2-Oxo acid <=> 6-Amino-2-oxohexanoate + D-Amino acid (R02851, EC 2.6.1.21). Catalysed by D-alanine transaminase: BB934_17730.

The pathway described above: D-Amino acid metabolism - Microvirga ossetica
KEGG pathway moc00470
Class: Metabolism > Metabolism of other amino acids
